Nucleotide excision repair - Microbacterium foliorum
KEGG pathway mfol03420
Organism: Microbacterium foliorum (Prokaryotes > Bacteria > Actinomycetota > Microbacterium)
Projected from a reference pathway through KEGG orthologs, so not all of it need apply to this organism.
Class: Genetic Information Processing > Replication and repair

[Genes]
- mfd (DXT68_05195): transcription-repair coupling factor [K03723; EC 5.6.2.4]
- DXT68_10265: excinuclease ABC subunit UvrA [K03701]
- DXT68_03220: excinuclease ABC subunit UvrA [K03701]
- DXT68_10310: excinuclease ABC subunit UvrB [K03702]
- DXT68_10260: excinuclease ABC subunit UvrC [K03703]
- DXT68_05855: ATP-dependent helicase [K03657; EC 5.6.2.4]
- DXT68_05870: ATP-dependent helicase [K03657; EC 5.6.2.4]
- DXT68_04565: ATP-dependent DNA helicase PcrA [K03657; EC 5.6.2.4]
- DXT68_08275: DNA polymerase I [K02335; EC 2.7.7.7]
- DXT68_07750: NAD-dependent DNA ligase LigA [K01972; EC 6.5.1.2]
- DXT68_12305: helicase [K10843; EC 5.6.2.4]
